Aromatic Acid Breakdown in Rufibacter ruber CCM 8646
Subsystem of EMBL GEMs Rufibacter ruber CCM 8646, a genome-scale metabolic model of Rufibacter ruber CCM 8646. It holds 3 reactions and 2 genes.
The model file names no subsystems; reactions are grouped by the subsystem or pathway that their identifiers have in BiGG, VMH, KEGG or MetaCyc, so a group may be only a fragment of its pathway.

1. HPA permease (3HOXPACt2pp)
   H+ [periplasm] + 3 Hydroxyphenylacetic acid [periplasm] → H+ [cytosol] + 3 Hydroxyphenylacetic acid [cytosol]
   Genes: WP_066831566.1

2. HPA monooxygenase (3HPAOX), EC 1.14.14.9
   H+ + Nicotinamide adenine dinucleotide - reduced + O2 + 3 Hydroxyphenylacetic acid → H2O + Nicotinamide adenine dinucleotide + 3-4-Dihydroxyphenylacetate  (cytosol)

3. Phenylacetic acid transport via outer membrane porin (PACt1)
   Phenylacetic acid [extracellular space] ⇌ Phenylacetic acid [periplasm]
   Genes: WP_066838262.1